Organism: Paraburkholderia acidisoli. Proteins placed by automatic annotation (unreviewed entries).

Sub-pathway: glutaryl-CoA from L-lysine
Step 6 of 6: dihydrolipoyllysine-residue succinyltransferase (EC 2.3.1.61). Genes: odhB (FAZ98_08160, A0A7Z2GH43)
  N(6)-[(R)-dihydrolipoyl]-L-lysyl-[protein] + succinyl-CoA = N(6)-[(R)-S(8)-succinyldihydrolipoyl]-L-lysyl-[protein] + CoA [RHEA:15213]

Pathway: L-lysine degradation via saccharopine pathway (amino-acid degradation) in Paraburkholderia acidisoli.
